Pectin degradation in Rahnella woolbedingensis

Class: Glycan metabolism. Proteins placed by automatic annotation (unreviewed entries).

Sub-pathway: 2-dehydro-3-deoxy-D-gluconate from pectin
Step 1 of 5: pectinesterase (EC 3.1.1.11). Genes: D6C13_15985 (A0A419N6R2)
  [(1->4)-alpha-D-galacturonosyl methyl ester](n) + n H2O = [(1->4)-alpha-D-galacturonosyl](n) + n methanol + n H(+) [RHEA:22380]
Step 4 of 5: 5-dehydro-4-deoxy-D-glucuronate isomerase (EC 5.3.1.17). Genes: kduI (D6C13_06605, A0A419NBV4)
  5-dehydro-4-deoxy-D-glucuronate = 3-deoxy-D-glycero-2,5-hexodiulosonate [RHEA:23896]
